MapMan bin: Phytohormone action > auxin > perception and signal transduction
Species: Utricularia gibba
Database: MapMan bin assignment (PLAZA 5.0)
Identifier: 11.2.2
Parent bin: Phytohormone action > auxin
Child terms with annotated genes: Phytohormone action > auxin > perception and signal transduction > substrate adaptor of SCF ubiquitin ligase (TIR1/AFB) (4); Phytohormone action > auxin > perception and signal transduction > transcriptional repressor (IAA/AUX) (23); Phytohormone action > auxin > perception and signal transduction > transcriptional co-repressor (TPL/TPR) (6)

Phytohormone action > auxin > perception and signal transduction > substrate adaptor of SCF ubiquitin ligase (TIR1/AFB) (4):
- unitig_22.g5247
- unitig_26.g10166
- unitig_8.g3717
- unitig_26.g9373

Phytohormone action > auxin > perception and signal transduction > transcriptional repressor (IAA/AUX) (23):
- unitig_0.g146
- unitig_0.g165
- unitig_22.g5280
- unitig_22.g5281
- unitig_22.g5294
- unitig_22.g6303
- unitig_26.g10146
- unitig_32.g11588
- unitig_32.g11596
- unitig_32.g11716
- unitig_37.g12256
- unitig_46.g18559
- unitig_578.g16685
- unitig_60.g25729
- unitig_60.g25761
- unitig_699.g19321
- unitig_736.g22618
- unitig_744.g24340
- unitig_748.g7314
- unitig_748.g7442
- unitig_749.g13737
- unitig_85.g27209
- unitig_899.g14596

Phytohormone action > auxin > perception and signal transduction > transcriptional co-repressor (TPL/TPR) (6):
- unitig_0.g2214
- unitig_21.g20029
- unitig_26.g9477
- unitig_27.g24948
- unitig_578.g16738
- unitig_747.g21357
